Tyrosine metabolism - Levilactobacillus acidifarinae DSM 19394
KEGG pathway lacd00350
Organism: Levilactobacillus acidifarinae DSM 19394
The steps and any description are KEGG's general ones. This genome's genes are matched to them by orthology.
Only part of this genome's gene assignments is listed here.
Class: Metabolism > Amino acid metabolism

[Reactions]
3,4-Dihydroxyphenylethyleneglycol <=> 3,4-Dihydroxymandelaldehyde. 3,4-Dihydroxyphenylethyleneglycol + NAD+ <=> 3,4-Dihydroxymandelaldehyde + NADH + H+ (R04880, EC 1.1.1.1). Catalysed by acetaldehyde dehydrogenase / alcohol dehydrogenase: adhE_1 (JCM15949_25060), adhE_2 (JCM15949_25070).
